Isopentenyl diphosphate biosynthesis via mevalonate pathway in Marinobacterium halophilum

Class: Isoprenoid biosynthesis. Proteins placed by automatic annotation (unreviewed entries).

Other members. Genes: CLV44_102223 (A0A2P8F3K0), CLV44_102222 (A0A2P8F3K2)
